Pathway: Aminoacyl-tRNA biosynthesis - Monoraphidium neglectum
KEGG pathway mng00970
Organism: Monoraphidium neglectum (Eukaryotes > Plants > Green algae > Chlorophyceae)
Derived from the reference map by orthology, which does not show that the pathway is active here.
Class: Genetic Information Processing > Translation

[Reactions]
  L-Tyrosine => L-Tyrosyl-tRNA(Tyr). ATP + L-Tyrosine + tRNA(Tyr) <=> AMP + Diphosphate + L-Tyrosyl-tRNA(Tyr) (R02918, EC 6.1.1.1). Catalysed by tyrosyl-tRNA synthetase: MNEG_14643.
  L-Alanine => L-Alanyl-tRNA. ATP + L-Alanine + tRNA(Ala) <=> AMP + Diphosphate + L-Alanyl-tRNA (R03038, EC 6.1.1.7). Catalysed by alanyl-tRNA synthetase: MNEG_3729.
  L-Asparagine => L-Asparaginyl-tRNA(Asn). ATP + L-Asparagine + tRNA(Asn) <=> AMP + Diphosphate + L-Asparaginyl-tRNA(Asn) (R03648, EC 6.1.1.22). Catalysed by asparaginyl-tRNA synthetase: MNEG_1505, MNEG_7753.
  L-Cysteine => L-Cysteinyl-tRNA(Cys). ATP + L-Cysteine + tRNA(Cys) <=> AMP + Diphosphate + L-Cysteinyl-tRNA(Cys) (R03650, EC 6.1.1.16). Catalysed by cysteinyl-tRNA synthetase: MNEG_10928.
  L-Glutamine => Glutaminyl-tRNA. ATP + L-Glutamine + tRNA(Gln) <=> AMP + Diphosphate + Glutaminyl-tRNA (R03652, EC 6.1.1.18). Catalysed by glutaminyl-tRNA synthetase: MNEG_8762.
  Glycine => Glycyl-tRNA(Gly). ATP + Glycine + tRNA(Gly) <=> AMP + Diphosphate + Glycyl-tRNA(Gly) (R03654, EC 6.1.1.14). Catalysed by glycyl-tRNA synthetase: MNEG_8142; glycyl-tRNA synthetase: MNEG_0669.
  L-Histidine => L-Histidyl-tRNA(His). ATP + L-Histidine + tRNA(His) <=> AMP + Diphosphate + L-Histidyl-tRNA(His) (R03655, EC 6.1.1.21). Catalysed by histidyl-tRNA synthetase: MNEG_0429, MNEG_15584.
  L-Isoleucine => L-Isoleucyl-tRNA(Ile). ATP + L-Isoleucine + tRNA(Ile) <=> AMP + Diphosphate + L-Isoleucyl-tRNA(Ile) (R03656, EC 6.1.1.5). Catalysed by isoleucyl-tRNA synthetase: MNEG_13045.
  L-Leucine => L-Leucyl-tRNA. ATP + L-Leucine + tRNA(Leu) <=> AMP + Diphosphate + L-Leucyl-tRNA (R03657, EC 6.1.1.4). Catalysed by leucyl-tRNA synthetase: MNEG_1748.
  L-Lysine => L-Lysyl-tRNA. ATP + L-Lysine + tRNA(Lys) <=> AMP + Diphosphate + L-Lysyl-tRNA (R03658, EC 6.1.1.6). Catalysed by lysyl-tRNA synthetase, class II: MNEG_3626, MNEG_8738.
  L-Methionine => L-Methionyl-tRNA. ATP + L-Methionine + tRNA(Met) <=> AMP + Diphosphate + L-Methionyl-tRNA (R03659, EC 6.1.1.10). Catalysed by methionyl-tRNA synthetase: MNEG_8341.
  L-Phenylalanine => L-Phenylalanyl-tRNA(Phe). ATP + L-Phenylalanine + tRNA(Phe) <=> AMP + Diphosphate + L-Phenylalanyl-tRNA(Phe) (R03660, EC 6.1.1.20). Catalysed by phenylalanyl-tRNA synthetase alpha chain: MNEG_0480, MNEG_9551.
  L-Proline => L-Prolyl-tRNA(Pro). ATP + L-Proline + tRNA(Pro) <=> AMP + Diphosphate + L-Prolyl-tRNA(Pro) (R03661, EC 6.1.1.15). Catalysed by prolyl-tRNA synthetase: MNEG_12959, MNEG_2506, MNEG_7147.
  L-Threonine => L-Threonyl-tRNA(Thr). ATP + L-Threonine + tRNA(Thr) <=> AMP + Diphosphate + L-Threonyl-tRNA(Thr) (R03663, EC 6.1.1.3). Catalysed by threonyl-tRNA synthetase: MNEG_1393, MNEG_7725.
  L-Tryptophan => L-Tryptophanyl-tRNA(Trp). ATP + L-Tryptophan + tRNA(Trp) <=> AMP + Diphosphate + L-Tryptophanyl-tRNA(Trp) (R03664, EC 6.1.1.2). Catalysed by tryptophanyl-tRNA synthetase: MNEG_10415, MNEG_13247.
  L-Valine => L-Valyl-tRNA(Val). ATP + L-Valine + tRNA(Val) <=> AMP + Diphosphate + L-Valyl-tRNA(Val) (R03665, EC 6.1.1.9). Catalysed by valyl-tRNA synthetase: MNEG_9290.
  L-Aspartate => L-Aspartyl-tRNA(Asp). tRNA(Asp) + L-Aspartate + ATP <=> L-Aspartyl-tRNA(Asp) + Diphosphate + AMP (R05577, EC 6.1.1.12). Catalysed by aspartyl-tRNA synthetase: MNEG_5477.
  L-Glutamate => L-Glutamyl-tRNA(Glu). tRNA(Glu) + L-Glutamate + ATP <=> L-Glutamyl-tRNA(Glu) + Diphosphate + AMP (R05578, EC 6.1.1.17). Catalysed by glutamyl-tRNA synthetase: MNEG_14519, MNEG_4622.
  O-Phosphoseryl-tRNA(Sec) => L-Selenocysteinyl-tRNA(Sec). O-Phosphoseryl-tRNA(Sec) + Selenophosphoric acid + H2O <=> L-Selenocysteinyl-tRNA(Sec) + 2 Orthophosphate (R08224, EC 2.9.1.2). Catalysed by O-phospho-L-seryl-tRNASec:L-selenocysteinyl-tRNA synthase: MNEG_0856.

[Other genes on the map]
  MNEG_10562: aspartyl/glutamyl-tRNA amidotransferase subunit
  MNEG_14468: aspartyl-tRNA(Asn)/glutamyl-tRNA (Gln)amidotransferase subunit
